Biotin biosynthesis in Robinsoniella peoriensis

Class: Cofactor biosynthesis. Proteins placed by automatic annotation (unreviewed entries).

Sub-pathway: 7,8-diaminononanoate from 8-amino-7-oxononanoate (SAM route)
Step 1 of 1: adenosylmethionine--8-amino-7-oxononanoate transaminase (EC 2.6.1.62). Genes: bioA (DSM106044_01119, A0A4U8QAM7)
  (8S)-8-amino-7-oxononanoate + S-adenosyl-L-methionine = S-adenosyl-4-methylsulfanyl-2-oxobutanoate + (7R,8S)-7,8-diammoniononanoate [RHEA:16861]

Sub-pathway: biotin from 7,8-diaminononanoate
Step 1 of 2: dethiobiotin synthase (EC 6.3.3.3). Genes: bioD1 (DSM106044_01120, A0A4U8QCN6)
  (7R,8S)-7,8-diammoniononanoate + CO2 + ATP = (4R,5S)-dethiobiotin + ADP + phosphate + 3 H(+) [RHEA:15805]
  (7R,8S)-8-amino-7-(carboxyamino)nonanoate + ATP = (4R,5S)-dethiobiotin + ADP + phosphate + H(+) [RHEA:63684]
Step 2 of 2: biotin synthase (EC 2.8.1.6). Genes: bioB (DSM106044_01121, A0A4U8QC33), DSM106044_00205 (A0A4U8QCC5)
  (4R,5S)-dethiobiotin + (sulfur carrier)-SH + 2 reduced [2Fe-2S]-[ferredoxin] + 2 S-adenosyl-L-methionine = (sulfur carrier)-H + biotin + 2 5'-deoxyadenosine + 2 L-methionine + 2 oxidized [2Fe-2S]-[ferredoxin] [RHEA:22060]
